Organism: Kocuria rhizophila DC2201, genome GCF_000010285.1 (Actinomycetota); 10 of 16 orthologous groups of one pathway present.

- RsmB, 16S rRNA C967 or C1407 C5-methylase, RsmB/RsmF family (COG0144; EC 2.1.1.176): KRH_RS05700 (WP_012398234.1, 553 aa)
  cytidine(967) in 16S rRNA + S-adenosyl-L-methionine = 5-methylcytidine(967) in 16S rRNA + S-adenosyl-L-homocysteine + H(+)
- RsmC, 16S rRNA G1207 or 23S rRNA G1835 methylase RsmC/RlmG (COG2813; EC 2.1.1.172;EC 2.1.1.174): KRH_RS07770 (WP_012398647.1, 218 aa)
  guanosine(1207) in 16S rRNA + S-adenosyl-L-methionine = N(2)-methylguanosine(1207) in 16S rRNA + S-adenosyl-L-homocysteine + H(+); guanosine(1835) in 23S rRNA + S-adenosyl-L-methionine = N(2)-methylguanosine(1835) in 23S rRNA + S-adenosyl-L-homocysteine + H(+)
- RsmD, 16S rRNA G966 N2-methylase RsmD (COG0742; EC 2.1.1.171): KRH_RS05060 (WP_012398110.1, 210 aa)
  guanosine(966) in 16S rRNA + S-adenosyl-L-methionine = N(2)-methylguanosine(966) in 16S rRNA + S-adenosyl-L-homocysteine + H(+)
- RsmE, 16S rRNA U1498 N3-methylase RsmE (COG1385; EC 2.1.1.193): KRH_RS06365 (WP_012398367.1, 253 aa)
  uridine(1498) in 16S rRNA + S-adenosyl-L-methionine = N(3)-methyluridine(1498) in 16S rRNA + S-adenosyl-L-homocysteine + H(+)
- RsmG, 16S rRNA G527 N7-methylase RsmG (COG0357; EC 2.1.1.170): KRH_RS11610 (WP_041297783.1, 206 aa)
  guanosine(527) in 16S rRNA + S-adenosyl-L-methionine = N(7)-methylguanosine(527) in 16S rRNA + S-adenosyl-L-homocysteine
- RmsH, 16S rRNA C1402 N4-methylase RsmH (COG0275; EC 2.1.1.199): KRH_RS07315 (WP_012398558.1, 327 aa)
  cytidine(1402) in 16S rRNA + S-adenosyl-L-methionine = N(4)-methylcytidine(1402) in 16S rRNA + S-adenosyl-L-homocysteine + H(+)
- RsmI, 16S rRNA C1402 (ribose-2'-O) methylase RsmI (COG0313; EC 2.1.1.198): KRH_RS08570 (WP_012398811.1, 296 aa)
  cytidine(1402) in 16S rRNA + S-adenosyl-L-methionine = 2'-O-methylcytidine(1402) in 16S rRNA + S-adenosyl-L-homocysteine + H(+)
- RimM, 16S rRNA maturation factor RimM (COG0806): KRH_RS05170 (WP_012398132.1, 191 aa)
- RsuA, 16S rRNA U516 or 23S rRNA U2605 pseudouridylate synthase RsuA (COG1187; EC 5.4.99.19): KRH_RS07480 (WP_012398591.1, 368 aa)
  uridine(516) in 16S rRNA = pseudouridine(516) in 16S rRNA
- YbeY, 16S rRNA maturation RNase YbeY (COG0319): KRH_RS06350 (WP_012398364.1, 168 aa)
Not found in this genome: RsmA (COG0030), IMP4 (COG2136), Nop10 (COG2260), Tsr3 (COG2042), GAR1 (COG3277), RlmE (COG0293)

Pathway or system: 16S rRNA modification.
